Pathway: RNA degradation - Pseudomonas monsensis
KEGG pathway pmoe03018
Organism: Pseudomonas monsensis (Prokaryotes > Bacteria > other Gammaproteobacteria > Pseudomonas)
Genes are placed on KEGG's reference pathway by orthology. The organism may not use every step.
Class: Genetic Information Processing > Folding, sorting and degradation

Genes
* HV782_027710: RNA pyrophosphohydrolase [K08311; EC 3.6.1.-]
* rne (HV782_021245): ribonuclease E [K08300; EC 3.1.26.12]
* rhlB (HV782_005905): ATP-dependent RNA helicase RhlB [K03732; EC 5.6.2.7]
* eno (HV782_006675): phosphopyruvate hydratase [K01689; EC 4.2.1.11]
* pnp (HV782_004950): polyribonucleotide nucleotidyltransferase [K00962; EC 2.7.7.8]
* HV782_025345: DEAD/DEAH box helicase [K11927; EC 5.6.2.7]
* HV782_027245: DEAD/DEAH box helicase [K11927; EC 5.6.2.7]
* rnr (HV782_003650): ribonuclease R [K12573; EC 3.1.13.1]
* HV782_020380: DEAD/DEAH box helicase [K05592; EC 5.6.2.7]
* HV782_002385: RecQ family ATP-dependent DNA helicase [K03654; EC 5.6.2.4]
* recQ (HV782_008315): DNA helicase RecQ [K03654; EC 5.6.2.4]
* rho (HV782_028080): transcription termination factor Rho [K03628]
* dnaK (HV782_004840): molecular chaperone DnaK [K04043]
* groL (HV782_023030): chaperonin GroEL [K04077; EC 5.6.1.7]
* hfq (HV782_003595): RNA chaperone Hfq [K03666]
* ppk1 (HV782_028120): polyphosphate kinase 1 [K00937; EC 2.7.4.1]
* ppk2 (HV782_016770): polyphosphate kinase 2 [K22468; EC 2.7.4.34]
* HV782_024790: polynucleotide adenylyltransferase PcnB [K00970; EC 2.7.7.19]
